Organism: Amazona aestiva. Proteins placed by automatic annotation (unreviewed entries).

Other members. Genes: AAES_03062 (A0A0Q3U4V1)

Pathway: phosphatidylinositol signaling pathway (signal transduction) in Amazona aestiva.
